Organism: Psychrobacter sanguinis. Proteins placed by automatic annotation (unreviewed entries).

Sub-pathway: UDP-N-acetyl-alpha-D-glucosamine from N-acetyl-alpha-D-glucosamine 1-phosphate
Step 1 of 1: UDP-N-acetylglucosamine diphosphorylase (EC 2.7.7.23); glucosamine-1-phosphate N-acetyltransferase (EC 2.3.1.157). Genes: glmU (GB996_07375, A0A844M0Z5)
  N-acetyl-alpha-D-glucosamine 1-phosphate + UTP + H(+) = UDP-N-acetyl-alpha-D-glucosamine + diphosphate [RHEA:13509]
  alpha-D-glucosamine 1-phosphate + acetyl-CoA = N-acetyl-alpha-D-glucosamine 1-phosphate + CoA + H(+) [RHEA:13725]

Pathway: UDP-N-acetyl-alpha-D-glucosamine biosynthesis (nucleotide-sugar biosynthesis) in Psychrobacter sanguinis.
